Protein homeostasis > proteolysis > metallopeptidase activities > FtsH endopeptidase activities > FtsH plastidial protease complexes
Solanum tuberosum, MapMan bin assignment (PLAZA 5.0)

Identifier: 19.4.5.8.2
Parent bin: Protein homeostasis > proteolysis > metallopeptidase activities > FtsH endopeptidase activities
Child terms with annotated genes: Protein homeostasis > proteolysis > metallopeptidase activities > FtsH endopeptidase activities > FtsH plastidial protease complexes > component FtsH1/2/5/6/8 (3); Protein homeostasis > proteolysis > metallopeptidase activities > FtsH endopeptidase activities > FtsH plastidial protease complexes > component FtsH7/9 (1)

Protein homeostasis > proteolysis > metallopeptidase activities > FtsH endopeptidase activities > FtsH plastidial protease complexes > component FtsH1/2/5/6/8 (3):
LOC102580747, LOC102591510, LOC102603811

Protein homeostasis > proteolysis > metallopeptidase activities > FtsH endopeptidase activities > FtsH plastidial protease complexes > component FtsH7/9 (1):
PGSC0003DMG400004149
